Glyoxylate and dicarboxylate metabolism in Brevibacterium senegalense JC43
Subsystem of AGORA2 Brevibacterium senegalense JC43, a genome-scale metabolic model of Brevibacterium senegalense JC43, version 2.01. It holds 11 reactions and 13 genes.

- Formate + NAD+ → CO2 + NADH in the cytosol. Formate Dehydrogenase (EC 1.2.1.2), encoded by (HGBR_RS18150 or HGBR_RS13855) or HGBR_RS13865 or HGBR_RS13830.
- Oxidized ferredoxin + 2 L-glutamate ⇌ 2-Oxoglutarate + Reduced ferredoxin + L-glutamine in the cytosol. glu-L[c]:ferredoxin oxidoreductase (transaminating) (EC 1.4.7.1), encoded by HGBR_RS04385.
- CoA + H+ + L-malate ⇌ Acetyl-CoA + glyoxylate + H2O in the cytosol. Glyoxylate synthase, reversible (EC 2.3.3.9), encoded by HGBR_RS07950 or HGBR_RS16795.
- glyoxylate + H2O + NAD+ → 2 H+ + NADH + oxalate(2-) in the cytosol. Glyoxylate Oxidase, encoded by HGBR_RS04465 or HGBR_RS05925 or HGBR_RS03270 or HGBR_RS05140.
- glycolate + O2 → glyoxylate + Hydrogen peroxide in the cytosol. Glycolate oxidase (EC 1.1.3.15), encoded by HGBR_RS17080 and unknown gene.
- glycolate + Ubiquinone-8 → glyoxylate + Ubiquinol-8 in the cytosol. Glycolate oxidase (EC 1.1.3.15), encoded by unknown genes and HGBR_RS17080.
- glycolate + Menaquinone 8 → glyoxylate + Menaquinol 8 in the cytosol. Glycolate oxidase (EC 1.1.3.15), encoded by HGBR_RS17080 and unknown genes.
- 2-Demethylmenaquinone 8 + glycolate → 2-Demethylmenaquinol 8 + glyoxylate in the cytosol. Glycolate oxidase (EC 1.1.3.15), encoded by HGBR_RS17080 and unknown genes.
- H+ + L-tartrate ⇌ CO2 + D-glycerate in the cytosol. (R,R)-tartrate carboxy-lyase (D-glycerate-forming) (EC 4.1.1.73), encoded by HGBR_RS07530 and HGBR_RS07530.
- NAD+ + L-tartrate ⇌ H+ + NADH + Oxaloglycolate in the cytosol. tartrate dehydrogenase (EC 1.1.1.93), encoded by HGBR_RS07530 and HGBR_RS07530.
- NAD+ + meso-Tartrate ⇌ H+ + NADH + Oxaloglycolate in the cytosol. meso-Tartaric acid:NAD+ oxidoreductase (EC 1.1.1.93), encoded by HGBR_RS07530 and HGBR_RS07530.